Pyrimidine biosynthesis in Leadbetterella byssophila DSM 17132

Genome GCF_000166395.1 (Bacteroidota); 9 of 10 orthologous groups present.

- PyrB, Asparta (COG0540; Hte carbamoyltransferase, catalytic subunit): LBYS_RS03170 (WP_013407456.1, 308 aa)
- AllB, Dihydroorotase (COG0044; EC 3.5.2.3): LBYS_RS02205 (WP_013407275.1, 419 aa), LBYS_RS13470 (WP_013409397.1, 447 aa)
  (S)-dihydroorotate + H2O = N-carbamoyl-L-aspartate + H(+)
- PyrD, Dihydroorotate dehydrogenase (COG0167; EC 1.3.5.2): LBYS_RS13585 (WP_013409420.1, 336 aa)
  (S)-dihydroorotate + a quinone = orotate + a quinol
- PyrE, Orotate phosphoribosyltransferase (COG0461; EC 2.4.2.10): LBYS_RS00220 (WP_013406896.1, 207 aa)
  orotidine 5'-phosphate + diphosphate = orotate + 5-phospho-alpha-D-ribose 1-diphosphate
- PyrF, Orotidine-5'-phosphate decarboxylase (COG0284; EC 4.1.1.23): LBYS_RS16660 (WP_013410008.1, 271 aa)
  orotidine 5'-phosphate + H(+) = UMP + CO2
- Adk, Adenylate kinase (COG0563; EC 2.7.4.3): LBYS_RS16090 (WP_013409906.1, 190 aa), LBYS_RS19410 (WP_222836539.1, 92 aa)
  AMP + ATP = 2 ADP
- PyrH, Uridylate kinase (COG0528; EC 2.7.4.22): LBYS_RS15450 (WP_013409782.1, 236 aa)
  UMP + ATP = UDP + ADP
- Ndk, Nucleoside diphosphate kinase (COG0105; EC 2.7.4.6): LBYS_RS14475 (WP_013409590.1, 139 aa)
  (1) a ribonucleoside 5'-diphosphate + ATP = a ribonucleoside 5'-triphosphate + ADP. (2) a 2'-deoxyribonucleoside 5'-diphosphate + ATP = a 2'-deoxyribonucleoside 5'-triphosphate + ADP
- PyrG, CTP synthase (UTP-ammonia lyase) (COG0504; EC 6.3.4.2): LBYS_RS06400 (WP_013408058.1, 543 aa)
  UTP + L-glutamine + ATP + H2O = CTP + L-glutamate + ADP + phosphate + 2 H(+)
Not found in this genome: PyrC (COG0418)
